Organism: Synechococcus sp. PCC 11901
Source: CyanoCyc_PCC11901 (gene list; steps from MetaCyc) (computationally predicted pathway/genome database)

Steps:
1. L-threonine + hydrogen carbonate + ATP => (L-threonylcarbamoyl)adenylate + diphosphate + H2O (EC 2.7.7.87)
2. (L-threonylcarbamoyl)adenylate + an adenine37 in tRNA => an N6-L-threonylcarbamoyladenine37 in tRNA + AMP + H+ (EC 2.3.1.234)

Genes (5): FEK30_RS09335, FEK30_RS06030, FEK30_RS15720, FEK30_RS12875, FEK30_RS10385

This is the pathway N6-L-threonylcarbamoyladenosine37-modified tRNA biosynthesis

Identifier: PWY0-1587
Pathway class: Nucleic Acid Processing
Linked pathways: L-threonine -> L-threonine biosynthesis
Expected taxonomic range: Eukaryota; Bacteria; Archaea
